GADD45GIP1: predicted functional interactions
Reactome functional interaction network. Organism: Homo sapiens.

- GADD45GIP1 has a predicted functional interaction (classifier score) with MTG1 (0.89).